Gluconeogenesis in Phytophthora kernoviae

Class: Carbohydrate biosynthesis. Proteins placed by automatic annotation (unreviewed entries).

Member: triose-phosphate isomerase (EC 5.3.1.1). Genes: BBO99_00008058 (A0A3F2RFU7), BBO99_00005577 (A0A3R7J6L5)
  D-glyceraldehyde 3-phosphate = dihydroxyacetone phosphate [RHEA:18585]
Member: phosphoenolpyruvate carboxykinase (ATP) (EC 4.1.1.49). Genes: BBO99_00006318 (A0A3R7GX80), BBO99_00009922 (A0A3R7K502)
  oxaloacetate + ATP = phosphoenolpyruvate + ADP + CO2 [RHEA:18617]
Member: pyruvate carboxylase (EC 6.4.1.1). Genes: BBO99_00003551 (A0A3R7HYG0)
  hydrogencarbonate + pyruvate + ATP = oxaloacetate + ADP + phosphate + H(+) [RHEA:20844]
